EMBL GEMs Vibrio tasmaniensis LGP32: Tyrosine metabolism
Organism: Vibrio tasmaniensis LGP32
5 reactions and 4 genes.
The model file names no subsystems; reactions are grouped by the subsystem or pathway that their identifiers have in BiGG, VMH, KEGG or MetaCyc, so a group may be only a fragment of its pathway.

1. 4 Hydroxyphenylpyruvateoxygen oxidoreductase (34HPPOR), EC 1.13.11.27
   3-(4-Hydroxyphenyl)pyruvate + O2 -> CO2 + Homogentisate  (cytosol)
   Genes: WP_012601292.1

2. Homogentisateoxygen 1 2 oxidoreductase  decyclizing (HGNTOR), EC 1.13.11.5
   O2 + Homogentisate -> H+ + 4 Maleylacetoacetate  (cytosol)
   Genes: WP_012601291.1

3. Maleylacetoacetate isomerase (MACACI), EC 5.2.1.2
   4 Maleylacetoacetate -> 4 Fumarylacetoacetate  (cytosol)
   Genes: WP_009846029.1

4. Fumarylacetoacetase (FUMAC), EC 3.7.1.2
   H2O + 4 Fumarylacetoacetate -> Acetoacetate + Fumarate + H+  (cytosol)

5. 2-hydroxyhepta-2,4-diene-1,7-dioate isomerase (HHDDI)
   2-Hydroxyhepta-2-4-dienedioate <-> 2-Oxohept-3-ene-1,7-dioate  (cytosol)
   Genes: WP_041473051.1

Genes: WP_012601292.1, WP_012601291.1, WP_041473051.1, WP_009846029.1